# Pyruvate metabolism - Malurus melanocephalus (red-backed fairy wren)
KEGG pathway mmea00620
Organism: Malurus melanocephalus (red-backed fairy wren) (Eukaryotes > Animals > Birds > Passeriformes)
Derived from the reference map by orthology, which does not show that the pathway is active here.
Class: Metabolism > Carbohydrate metabolism

Pyruvate oxidation, pyruvate => acetyl-CoA (module M00307, complete in this genome)
1. Pyruvate + Thiamin diphosphate => 2-(alpha-Hydroxyethyl)thiamine diphosphate. Pyruvate + Thiamin diphosphate <=> 2-(alpha-Hydroxyethyl)thiamine diphosphate + CO2 (R00014, EC 1.2.4.1). Catalysed by pyruvate dehydrogenase E1 component subunit alpha: 130587884, 130587886; pyruvate dehydrogenase E1 component subunit beta: PDHB (130589159).
2. 2-(alpha-Hydroxyethyl)thiamine diphosphate + Enzyme N6-(lipoyl)lysine <=> [Dihydrolipoyllysine-residue acetyltransferase] S-acetyldihydrolipoyllysine + Thiamin diphosphate (R03270, EC 1.2.4.1). Catalysed by pyruvate dehydrogenase E1 component subunit alpha: 130587884, 130587886; pyruvate dehydrogenase E1 component subunit beta: PDHB.
3. [Dihydrolipoyllysine-residue acetyltransferase] S-acetyldihydrolipoyllysine <=> Acetyl-CoA + Enzyme N6-(dihydrolipoyl)lysine. Acetyl-CoA + Enzyme N6-(dihydrolipoyl)lysine <=> CoA + [Dihydrolipoyllysine-residue acetyltransferase] S-acetyldihydrolipoyllysine (R02569, EC 2.3.1.12). Catalysed by pyruvate dehydrogenase E2 component (dihydrolipoyllysine-residue acetyltransferase): DLAT (130585564).
- Alternative to steps 1-3: Pyruvate => Acetyl-CoA. Pyruvate + CoA + NAD+ <=> Acetyl-CoA + CO2 + NADH + H+ (R00209, EC 1.2.1.104). Catalysed by pyruvate dehydrogenase E1 component subunit alpha: 130587884, 130587886; pyruvate dehydrogenase E1 component subunit beta: PDHB; dihydrolipoyl dehydrogenase: 130575847; pyruvate dehydrogenase E2 component (dihydrolipoyllysine-residue acetyltransferase): DLAT.
4. Enzyme N6-(dihydrolipoyl)lysine <=> Enzyme N6-(lipoyl)lysine. Enzyme N6-(dihydrolipoyl)lysine + NAD+ <=> Enzyme N6-(lipoyl)lysine + NADH + H+ (R07618, EC 1.8.1.4). Catalysed by dihydrolipoyl dehydrogenase: 130575847.

Further reactions
- (S)-Malate <=> Pyruvate + CO2. (S)-Malate + NADP+ <=> Pyruvate + CO2 + NADPH + H+ (R00216, EC 1.1.1.40). Catalysed by malate dehydrogenase (oxaloacetate-decarboxylating)(NADP+): ME1 (130575613), ME3 (130577952).
- Oxaloacetate <=> (S)-Malate. (S)-Malate + NAD+ <=> Oxaloacetate + NADH + H+ (R00342, EC 1.1.1.37). Catalysed by malate dehydrogenase: MDH1 (130582093); malate dehydrogenase: MDH2 (130577753).
- Phosphoenolpyruvate => Pyruvate. ATP + Pyruvate <=> ADP + Phosphoenolpyruvate (R00200, EC 2.7.1.40). Catalysed by pyruvate kinase: PKM (130580922).
- Acetyl phosphate => Acetate. Acetyl phosphate + H2O <=> Acetate + Orthophosphate (R00317, EC 3.6.1.7). Catalysed by acylphosphatase: ACYP2 (130583012), ACYP1 (130578485).
- Acetyl-CoA => Acetate. Acetyl-CoA + H2O <=> CoA + Acetate (R00227, EC 3.1.2.1). Catalysed by acetyl-CoA hydrolase: ACOT12 (130583972).
- Acetate <=> Acetyl adenylate. ATP + Acetate <=> Diphosphate + Acetyl adenylate (R00316, EC 6.2.1.1). Catalysed by acetyl-CoA synthetase: ACSS1 (130581298), 130576450, ACSS2 (130585153).
- Acetyl adenylate <=> Acetyl-CoA. Acetyl adenylate + CoA <=> AMP + Acetyl-CoA (R00236, EC 6.2.1.1). Catalysed by acetyl-CoA synthetase: ACSS1, 130576450, ACSS2.
- Acetyl-CoA => Acetoacetyl-CoA. 2 Acetyl-CoA <=> CoA + Acetoacetyl-CoA (R00238, EC 2.3.1.9). Catalysed by acetyl-CoA C-acetyltransferase: ACAT1 (130577266), ACAT2 (130572616).
- (S)-Malate <=> Pyruvate. (S)-Malate + NAD+ <=> Pyruvate + CO2 + NADH + H+ (R00214, EC 1.1.1.38). Catalysed by malate dehydrogenase (oxaloacetate-decarboxylating): ME2 (130586491).
- Acetyl-CoA => Malonyl-CoA. ATP + Acetyl-CoA + HCO3- <=> ADP + Orthophosphate + Malonyl-CoA (R00742, EC 6.4.1.2). Catalysed by acetyl-CoA carboxylase / biotin carboxylase 2: ACACB (130580515); acetyl-CoA carboxylase / biotin carboxylase 1: ACACA (130583719).
- (R)-Lactate => Pyruvate. (R)-Lactate + 2 Ferricytochrome c <=> Pyruvate + 2 Ferrocytochrome c + 2 H+ (R00197, EC 1.1.2.4). Catalysed by D-lactate dehydrogenase (cytochrome): LDHD (130579573).
- Phosphoenolpyruvate => Pyruvate. Nucleoside triphosphate + Pyruvate <=> NDP + Phosphoenolpyruvate (R02320, EC 2.7.1.40). Catalysed by pyruvate kinase: PKM.
- Oxaloacetate <=> Phosphoenolpyruvate. GTP + Oxaloacetate <=> GDP + Phosphoenolpyruvate + CO2 (R00431, EC 4.1.1.32). Catalysed by phosphoenolpyruvate carboxykinase (GTP): PCK1 (130580850).
- Oxaloacetate <=> Phosphoenolpyruvate. ITP + Oxaloacetate <=> IDP + Phosphoenolpyruvate + CO2 (R00726, EC 4.1.1.32). Catalysed by phosphoenolpyruvate carboxykinase (GTP): PCK1.
- (S)-Malate <=> Fumarate. (S)-Malate <=> Fumarate + H2O (R01082, EC 4.2.1.2). Catalysed by fumarate hydratase, class II: FH (130582914).
- (S)-Lactate <=> Pyruvate. (S)-Lactate + NAD+ <=> Pyruvate + NADH + H+ (R00703, EC 1.1.1.27). Catalysed by L-lactate dehydrogenase: 130575396, LDHB (130576129).
- Ethanol <=> Acetaldehyde. Ethanol + NADP+ <=> Acetaldehyde + NADPH + H+ (R00746, EC 1.1.1.2). Catalysed by alcohol dehydrogenase (NADP+): AKR1A1 (130589287).
- Acetaldehyde <=> Acetate. Acetaldehyde + NAD+ + H2O <=> Acetate + NADH + H+ (R00710, EC 1.2.1.3). Catalysed by aldehyde dehydrogenase (NAD+): ALDH2 (130580492), ALDH16A1 (130586916), ALDH3A2 (130576933); aldehyde dehydrogenase family 9 member A1: ALDH9A1 (130583591); aldehyde dehydrogenase family 7 member A1: ALDH7A1 (130574509).
- Ethanol <=> Acetaldehyde. Ethanol + NAD+ <=> Acetaldehyde + NADH + H+ (R00754, EC 1.1.1.1). Catalysed by S-(hydroxymethyl)glutathione dehydrogenase / alcohol dehydrogenase: 130573834; alcohol dehydrogenase 1/7: 130585695, 130587997, 130573835.
- (R)-S-Lactoylglutathione => (R)-Lactate. (R)-S-Lactoylglutathione + H2O <=> Glutathione + (R)-Lactate (R01736, EC 3.1.2.6). Catalysed by hydroxyacylglutathione hydrolase: HAGH (130576529).
- (R)-Lactaldehyde <=> Methylglyoxal. (R)-Lactaldehyde + NAD+ <=> Methylglyoxal + NADH + H+ (R02527, EC 1.1.1.79). Catalysed by glyoxylate/hydroxypyruvate reductase: GRHPR (130585453).
- (R)-S-Lactoylglutathione <=> Methylglyoxal. (R)-S-Lactoylglutathione <=> Glutathione + Methylglyoxal (R02530, EC 4.4.1.5). Catalysed by lactoylglutathione lyase: GLO1 (130576351).

Compounds on the reference map, across all species
Pyruvate; Acetyl-CoA; Acetate; Oxaloacetate; Succinate; Formate; Thiamin diphosphate; Phosphoenolpyruvate; Malonyl-CoA; Acetaldehyde; Fumarate; (S)-Malate; (S)-Lactate; Acetyl phosphate; (R)-Lactate; Acetoacetyl-CoA; (S)-Lactaldehyde; Ethanol; Methylglyoxal; (R)-Lactaldehyde; (R)-2-Hydroxybutane-1,2,4-tricarboxylate; (R)-2-Ethylmalate; alpha-Isopropylmalate; Acetylenedicarboxylate; (R)-S-Lactoylglutathione; 2-Hydroxyethylenedicarboxylate; 2-(alpha-Hydroxyethyl)thiamine diphosphate; Acetyl adenylate; 2-Propylmalate; Enzyme N6-(lipoyl)lysine; Enzyme N6-(dihydrolipoyl)lysine; [Dihydrolipoyllysine-residue acetyltransferase] S-acetyldihydrolipoyllysine

Modules complete in this genome
- Pyruvate oxidation, pyruvate => acetyl-CoA (M00307)

Related pathways
- Glycolysis / Gluconeogenesis; Citrate cycle (TCA cycle); Fatty acid biosynthesis; Alanine, aspartate and glutamate metabolism; Glycine, serine and threonine metabolism; Valine, leucine and isoleucine biosynthesis; Glyoxylate and dicarboxylate metabolism; Propanoate metabolism; Butanoate metabolism; Nicotinate and nicotinamide metabolism
